Methylglyoxal degradation in Phaeovulum vinaykumarii

Class: Secondary metabolite metabolism. Proteins placed by automatic annotation (unreviewed entries).

Sub-pathway: (R)-lactate from methylglyoxal
Step 2 of 2: hydroxyacylglutathione hydrolase (EC 3.1.2.6). Genes: gloB (SAMN05421795_104151, A0A1N7LV65)
  an S-(2-hydroxyacyl)glutathione + H2O = a 2-hydroxy carboxylate + glutathione + H(+) [RHEA:21864]
